A KEGG organism pathway
Organism: Amycolatopsis albispora (Prokaryotes > Bacteria > Actinomycetota > Amycolatopsis)
Genes are placed on KEGG's reference pathway by orthology. The organism may not use every step.

[Reactions]
L-4-Hydroxyphenylglycine + L-Arginine + L-Serine => Nocardicin G. 5 ATP + 3 L-4-Hydroxyphenylglycine + L-Arginine + L-Serine + H2O <=> 5 AMP + 5 Diphosphate + Nocardicin G + L-4-Hydroxyphenylglycyl-L-arginine (R10880). Catalysed by MbtH protein: A4R43_02190, A4R43_02325, A4R43_05380, A4R43_05385, A4R43_08155, A4R43_08350, A4R43_37840.
L-Aspartate => 4-Phospho-L-aspartate. ATP + L-Aspartate <=> ADP + 4-Phospho-L-aspartate (R00480, EC 2.7.2.4). Catalysed by aspartate kinase: A4R43_27335.
Sulfate => Adenylyl sulfate. ATP + Sulfate <=> Diphosphate + Adenylyl sulfate (R00529, EC 2.7.7.4). Catalysed by bifunctional enzyme CysN/CysC: A4R43_37465; sulfate adenylyltransferase subunit 1: A4R43_39500; sulfate adenylyltransferase subunit 2: A4R43_37470, A4R43_39505.
Pyruvate + L-Aspartate 4-semialdehyde => (2S,4S)-4-Hydroxy-2,3,4,5-tetrahydrodipicolinate. L-Aspartate 4-semialdehyde + Pyruvate <=> (2S,4S)-4-Hydroxy-2,3,4,5-tetrahydrodipicolinate + H2O (R10147, EC 4.3.3.7). Catalysed by 4-hydroxy-tetrahydrodipicolinate synthase: A4R43_06765, A4R43_10160, A4R43_13540, A4R43_41240.
(2S,4S)-4-Hydroxy-2,3,4,5-tetrahydrodipicolinate => 2,3,4,5-Tetrahydrodipicolinate. 2,3,4,5-Tetrahydrodipicolinate + NAD+ + H2O <=> (2S,4S)-4-Hydroxy-2,3,4,5-tetrahydrodipicolinate + NADH + H+ (R04198, EC 1.17.1.8). Catalysed by 4-hydroxy-tetrahydrodipicolinate reductase: A4R43_41165.
(2S,4S)-4-Hydroxy-2,3,4,5-tetrahydrodipicolinate => 2,3,4,5-Tetrahydrodipicolinate. 2,3,4,5-Tetrahydrodipicolinate + NADP+ + H2O <=> (2S,4S)-4-Hydroxy-2,3,4,5-tetrahydrodipicolinate + NADPH + H+ (R04199, EC 1.17.1.8). Catalysed by 4-hydroxy-tetrahydrodipicolinate reductase: A4R43_41165.

[Other genes on the map]
A4R43_27330: aspartate-semialdehyde dehydrogenase [K00133; EC 1.2.1.11]

The pathway described above: Monobactam biosynthesis - Amycolatopsis albispora
KEGG pathway aab00261
Class: Metabolism > Biosynthesis of other secondary metabolites
